EMBL GEMs Dietzia timorensis ID05 A0528: Aromatic Compounds Degradation, B Ketoadipate pathway
Organism: Dietzia timorensis ID05 A0528
11 reactions and 15 genes.
The model file names no subsystems; reactions are grouped by the subsystem or pathway that their identifiers have in BiGG, VMH, KEGG or MetaCyc, so a group may be only a fragment of its pathway.

1. 4 hydroxybenzoate NADPHoxygen oxidoreductase  3 hydroxylating, EC 1.14.13.33
   4-Hydroxybenzoate + H+ + NADPH + O2 -> H2O + NADP+ + 3,4-Dihydroxybenzoate  (cytosol)
   Genes: WP_067475973.1

2. Protocatechuate 3 4 dioxygenase, EC 1.13.11.3
   O2 + 3,4-Dihydroxybenzoate -> 2 H+ + Cis,cis-Butadiene-1,2,4-tricarboxylate  (cytosol)
   Genes: WP_006898355.1 and WP_067475977.1

3. MUCCY kt, EC 5.5.1.2
   H+ + Cis,cis-Butadiene-1,2,4-tricarboxylate -> 4-Carboxymuconolactone  (cytosol)
   Genes: WP_039868240.1

4. 4CMLCL kt, EC 4.1.1.44
   H+ + 4-Carboxymuconolactone -> CO2 + 5-Oxo-4,5-dihydrofuran-2-acetate  (cytosol)
   Genes: WP_006898353.1

5. Mucolactone isomerase, EC 5.3.3.4
   Mucolactone <-> 5-Oxo-4,5-dihydrofuran-2-acetate  (cytosol)
   Genes: WP_067471472.1

6. 3-oxoadipate enol-lactone hydrolase, EC 3.1.1.24
   H2O + 5-Oxo-4,5-dihydrofuran-2-acetate -> H+ + 3-Oxoadipate  (cytosol)
   Genes: WP_067471498.1

7. 3-oxoadipate CoA-transferase, EC 2.8.3.6
   Succinyl-CoA + 3-Oxoadipate -> 3-Oxoadipyl-CoA + Succinate  (cytosol)

8. Benzoate 1,2-dioxygenase, EC 1.14.12.10
   H+ + NADH + O2 + Benzoate -> NAD+ + Cis-1,2-Dihydroxycyclohexa-3,5-diene-1-carboxylate  (cytosol)
   Genes: (WP_067471464.1 and WP_067471466.1) or (WP_006897069.1 and WP_067471468.1 and WP_067474162.1) or (WP_067471464.1 and WP_067471466.1 and WP_067471468.1)

9. 1,2-dihydrodihydroxybenzoate dehydrogenase, EC 1.3.1.25
   NAD+ + Cis-1,2-Dihydroxycyclohexa-3,5-diene-1-carboxylate -> CO2 + NADH + Catechol  (cytosol)
   Genes: WP_067471461.1

10. Catechol 1,2-dioxygenase;, EC 1.13.11.1
   O2 + Catechol -> 2 H+ + Cis,cis-Muconate  (cytosol)
   Genes: WP_067471469.1

11. Muconate cycloisomerase, EC 5.5.1.1
   H+ + Cis,cis-Muconate <-> Mucolactone  (cytosol)
   Genes: WP_067471507.1

Genes: WP_006898353.1, WP_067475973.1, WP_067471464.1, WP_067471466.1, WP_006897069.1, WP_067471468.1, WP_067474162.1, WP_067471461.1, WP_067471469.1, WP_067471507.1, WP_039868240.1, WP_067471472.1, WP_067471498.1, WP_006898355.1, WP_067475977.1